EMBL GEMs Marinactinospora thermotolerans DSM 45154: genome-scale metabolic model of Marinactinospora thermotolerans DSM 45154
Built automatically with CarveMe from the RefSeq genome (Machado et al. 2018, PMID 30192979).

The model has 1738 reactions, 1211 metabolites and 957 genes. Metabolites by compartment: cytosol 835, extracellular space 191, periplasm 185.
The model file names no subsystems; reactions are grouped by the subsystem or pathway that their identifiers have in BiGG, VMH, KEGG or MetaCyc, so a group may be only a fragment of its pathway.

Subsystems (reactions, genes):
- Exchange and demand reactions: 192, 0
- Transport, Inner Membrane: 145, 83
- Cofactor and Prosthetic Group Biosynthesis: 127, 118
- Transport: 107, 111
- Cell Envelope Biosynthesis: 103, 43
- Glycerophospholipid metabolism: 91, 24
- Alternate Carbon Metabolism: 89, 85
- Nucleotide Salvage Pathway: 86, 73
- Transport, Outer Membrane Porin: 81, 2
- Membrane Lipid Metabolism: 51, 25
- Transport, extracellular: 49, 33
- Arginine and proline metabolism: 38, 41
- Inorganic Ion Transport and Metabolism: 32, 24
- Purine and Pyrimidine Biosynthesis: 20, 25
- Reactions with no subsystem: 20, 11
- Glycolysis / Gluconeogenesis: 19, 27
- Tyrosine, Tryptophan, and Phenylalanine Metabolism: 19, 22
- Valine, leucine, and isoleucine metabolism: 18, 17
- Murein Recycling: 18, 8
- Histidine metabolism: 16, 19
- Methionine Metabolism: 15, 14
- Oxidative Phosphorylation: 15, 24
- Transport, Outer Membrane: 14, 2
- Threonine and Lysine Metabolism: 14, 19
- Folate Metabolism: 14, 11
- Carbohydrates and related molecules: 13, 8
- Membrane Metabolism: 12, 3
- Cysteine Metabolism: 11, 18
- Citric Acid Cycle: 10, 13
- Pentose phosphate pathway: 10, 12
- Murein Biosynthesis: 10, 5
- Nitrogen metabolism: 9, 11
- Glycine and Serine Metabolism: 9, 11
- 4 hydroxyphenylacetate catabolism: 8, 5
- PHAs Metabolism: 8, 1
- Pyruvate metabolism: 8, 11
- Phosphate and sulfur: 8, 2
- Aromatic Compounds Degradation, B Ketoadipate pathway: 7, 7
- Amino acids and related molecules: 7, 6
- Alanine and Aspartate Metabolism: 7, 9
- Anaplerotic Reactions: 7, 8
- Sulfur metabolism: 6, 4
- Lysine metabolism: 6, 4
- Fatty acid activation: 6, 8
- Fatty Acid Metabolism: 6, 2
- Central Metabolism: 6, 10
- Lipids: 5, 4
- Methylglyoxal Metabolism: 5, 7
- Aromatic Compound degradation: 5, 5
- Valine, leucine and isoleucine degradation: 5, 2
- Glutamate metabolism: 5, 6
- TCA cycle: 4, 4
- Amino Acid Metabolism: 4, 6
- Polyprenyl Metabolism: 4, 1
- Energy Metabolism: 4, 7
- Lipopolysaccharide Biosynthesis / Recycling: 4, 0
- Aromatic Acid Breakdown: 3, 2
- Fatty Acid Degradation: 3, 8
- Vitamins and Cofactor Biosynthesis: 3, 4
- Propanoate metabolism: 3, 9
- Nucleotide Metabolism: 3, 3
- Glycerolipid metabolism: 3, 5
- Redox Metabolism: 3, 4
- Purine metabolism: 3, 2
- Fructose and mannose metabolism: 3, 5
- Membrane bioenergetics: 3, 3
- Galactose metabolism: 3, 1
- Glyoxylate Metabolism: 3, 3
- Glycine, serine, alanine, and threonine metabolism: 3, 3
- Mannan Metabolism: 3, 1
- Pentose and glucuronate interconversions: 3, 2
- Glycolysis: 2, 2
- Tyrosine metabolism: 2, 2
- Nucleotides: 2, 3
- Purine synthesis: 2, 1
- Thiamine metabolism: 2, 2
- 1 2 Propanediol Catabolism: 2, 2
- Glycine, serine and threonine metabolism: 2, 3
- Starch and sucrose metabolism: 2, 2
- Butanoate metabolism: 2, 3
- Cellulose Metabolism: 2, 0
- Other Amino Acid Metabolism: 2, 1
- Secondary transporters: 2, 1
- Folate biosynthesis: 2, 1
- Riboflavin metabolism: 2, 1
- Glucan Metabolism: 2, 1
- Glyoxylate and dicarboxylate metabolism: 2, 7
- Channel-type facilitator: 2, 8
- Sugar Metabolism: 2, 2
- NAD Metabolism: 2, 1
- Biomass and maintenance functions: 2, 3
- Gluconeogenesis: 2, 3
- Cofactor Metabolism: 2, 2
- Xylan Metabolism: 2, 1
- Ubiquinone and other terpenoid-quinone biosynthesis: 1, 1
- Benzoate degradation: 1, 1
- Urea cycle and metabolism of amino groups: 1, 1
- Aminosugars metabolism: 1, 1
- Nucleotides and nucleic acids: 1, 0
- Coenzymes and prosthetic groups: 1, 1
- IMP Biosynthesis: 1, 3
- Ubiquinone Biosynthesis: 1, 1
- Urea cycle/amino group metabolism: 1, 1
- Alternate Carbon and Nitrogen source, Amines and Polyamines Metabolism: 1, 1
- Pyrimidine metabolism: 1, 1
- UTP/CTP de novo Synthesis: 1, 1
- Methane metabolism: 1, 2
- Wood Ljungadhl Pathway: 1, 1
- Respiratory chain: 1, 2
- One carbon pool by folate: 1, 1
- Putative Transporters: 1, 0
- Glutathione metabolism: 1, 1
- Terpenoid backbone biosynthesis: 1, 1
- ICIT transport: 1, 1
- Laminarine Metabolism: 1, 1
- Photosynthesis: 1, 1
- Inositol phosphate metabolism: 1, 3
- Inositol Metabolism: 1, 1
- Nicotinate and nicotinamide metabolism: 1, 1
- Other: 1, 0
- Photorespiration/Glyoxylate Degredation: 1, 1
- Respiration: 1, 1
- CoA Biosynthesis: 1, 1
- Vitamin B6 metabolism: 1, 1
- Pyridoxine Metabolism: 1, 1
- Alternate Carbon source: 1, 0
- Oxidoreduction of electron transfer metabolites: 1, 1
- Cofactor and Prosthetic Group Metabolism: 1, 4
- Tryptophan metabolism: 1, 4

Biomass reaction Biomass reaction: 0.000215957 10-Formyltetrahydrofolate + 0.497466 L-Alanine + 0.000215957 S-Adenosyl-L-methionine + 0.286451 L-Arginine + 0.233442 L-Asparagine + 0.233442 L-Aspartate + 52.4155 ATP + 0.00504062 Calcium + 0.00504062 Chloride + 0.000557809 Coenzyme A + 9.68419e-05 Co2+ + 0.129292 CTP + 0.000686609 Cu2+ + 0.0886878 L-Cysteine + 0.0253397 DATP + 0.0261638 DCTP + 0.0261638 DGTP + 0.0253397 DTTP + 0.000215957 Flavin adenine dinucleotide oxidized + 0.00650293 Fe2+ + 0.00756142 Fe3+ + 0.254849 L-Glutamine + 0.254849 L-Glutamate + 0.59329 Glycine + 0.208303 GTP + 47.0666 H2O + 0.0917461 L-Histidine + 0.281354 L-Isoleucine + 0.189029 Potassium + 0.436303 L-Leucine + 0.332324 L-Lysine + 0.148832 L-Methionine + 0.00840103 Magnesium + 0.000215957 5,10-Methylenetetrahydrofolate + 0.000669178 Mn2+ + 9.68419e-05 Menaquinol 8 + 0.00177318 Nicotinamide adenine dinucleotide + 0.000432883 Nicotinamide adenine dinucleotide phosphate + 0.179414 L-Phenylalanine + 0.214074 L-Proline + 0.000215957 Pyridoxal 5'-phosphate + 0.000215957 Riboflavin + 0.208977 L-Serine + 0.004201 Sulfate + 0.000215957 5,6,7,8-Tetrahydrofolate + 0.000215957 Thiamine diphosphate + 0.245675 L-Threonine + 0.0550478 L-Tryptophan + 0.133541 L-Tyrosine + 0.0968419 Undecaprenyl-diphospho-N-acetylmuramoyl-(N-acetylglucosamine)-L-ala-D-glu-meso-2,6-diaminopimeloyl-D-ala-D-ala + 0.139553 UTP + 0.409798 L-Valine + 0.000330231 Zinc => 52.2462 ADP + 52.2462 H+ + 52.242 Phosphate + 0.749462 Diphosphate